Fatty acid biosynthesis in Anisakis simplex

Class: Lipid metabolism. Proteins placed by automatic annotation (unreviewed entries).

Member: 3-hydroxyacyl-[acyl-carrier-protein] dehydratase (EC 4.2.1.59); 3-oxoacyl-[acyl-carrier-protein] reductase (EC 1.1.1.100); beta-ketoacyl-[acyl-carrier-protein] synthase I (EC 2.3.1.41); enoyl-[acyl-carrier-protein] reductase (NADPH, Re-specific) (EC 1.3.1.39); enoyl-[acyl-carrier-protein] reductase (EC 1.3.1.104); [acyl-carrier-protein] S-acetyltransferase (EC 2.3.1.38); oleoyl-[acyl-carrier-protein] hydrolase (EC 3.1.2.14). Genes: ASIM_LOCUS11806 (A0A158PNK7)
  a (3R)-hydroxyacyl-[ACP] = a (2E)-enoyl-[ACP] + H2O [RHEA:13097]
  (3R)-hydroxydecanoyl-[ACP] = (2E)-decenoyl-[ACP] + H2O [RHEA:41860]
  a (3R)-hydroxyacyl-[ACP] + NADP(+) = a 3-oxoacyl-[ACP] + NADPH + H(+) [RHEA:17397]
  a fatty acyl-[ACP] + malonyl-[ACP] + H(+) = a 3-oxoacyl-[ACP] + holo-[ACP] + CO2 [RHEA:22836]
  decanoyl-[ACP] + malonyl-[ACP] + H(+) = 3-oxododecanoyl-[ACP] + holo-[ACP] + CO2 [RHEA:41868]
  hexanoyl-[ACP] + malonyl-[ACP] + H(+) = 3-oxooctanoyl-[ACP] + holo-[ACP] + CO2 [RHEA:41836]
  tetradecanoyl-[ACP] + malonyl-[ACP] + H(+) = 3-oxohexadecanoyl-[ACP] + holo-[ACP] + CO2 [RHEA:41900]
  octanoyl-[ACP] + malonyl-[ACP] + H(+) = 3-oxodecanoyl-[ACP] + holo-[ACP] + CO2 [RHEA:41852]
  dodecanoyl-[ACP] + malonyl-[ACP] + H(+) = 3-oxotetradecanoyl-[ACP] + holo-[ACP] + CO2 [RHEA:41884]
  butanoyl-[ACP] + malonyl-[ACP] + H(+) = 3-oxohexanoyl-[ACP] + holo-[ACP] + CO2 [RHEA:41820]
  a 2,3-saturated acyl-[ACP] + NADP(+) = a (2E)-enoyl-[ACP] + NADPH + H(+) [RHEA:22564]
  (3R)-hydroxyhexadecanoyl-[ACP] = (2E)-hexadecenoyl-[ACP] + H2O [RHEA:41908]
  3-oxobutanoyl-[ACP] + NADPH + H(+) = (3R)-hydroxybutanoyl-[ACP] + NADP(+) [RHEA:41804]
  (3R)-hydroxyoctanoyl-[ACP] = (2E)-octenoyl-[ACP] + H2O [RHEA:41844]
  3-oxohexanoyl-[ACP] + NADPH + H(+) = (3R)-hydroxyhexanoyl-[ACP] + NADP(+) [RHEA:41824]
  hexadecanoyl-[ACP] + malonyl-[ACP] + H(+) = 3-oxooctadecanoyl-[ACP] + holo-[ACP] + CO2 [RHEA:41916]
  (3R)-hydroxytetradecanoyl-[ACP] = (2E)-tetradecenoyl-[ACP] + H2O [RHEA:41892]
  (3R)-hydroxybutanoyl-[ACP] = (2E)-butenoyl-[ACP] + H2O [RHEA:41808]
  (3R)-hydroxyhexanoyl-[ACP] = (2E)-hexenoyl-[ACP] + H2O [RHEA:41828]
  3-oxodecanoyl-[ACP] + NADPH + H(+) = (3R)-hydroxydecanoyl-[ACP] + NADP(+) [RHEA:41856]
  3-oxooctanoyl-[ACP] + NADPH + H(+) = (3R)-hydroxyoctanoyl-[ACP] + NADP(+) [RHEA:41840]
  3-oxohexadecanoyl-[ACP] + NADPH + H(+) = (3R)-hydroxyhexadecanoyl-[ACP] + NADP(+) [RHEA:41904]
  (2E)-butenoyl-[ACP] + NADPH + H(+) = butanoyl-[ACP] + NADP(+) [RHEA:41812]
  (3R)-hydroxydodecanoyl-[ACP] = (2E)-dodecenoyl-[ACP] + H2O [RHEA:41876]
  (2E)-hexenoyl-[ACP] + NADPH + H(+) = hexanoyl-[ACP] + NADP(+) [RHEA:41832]
  (2E)-hexadecenoyl-[ACP] + NADPH + H(+) = hexadecanoyl-[ACP] + NADP(+) [RHEA:41912]
  holo-[ACP] + acetyl-CoA = acetyl-[ACP] + CoA [RHEA:41788]
  hexadecanoyl-[ACP] + H2O = hexadecanoate + holo-[ACP] + H(+) [RHEA:41932]
  (2E)-decenoyl-[ACP] + NADPH + H(+) = decanoyl-[ACP] + NADP(+) [RHEA:41864]
  (2E)-dodecenoyl-[ACP] + NADPH + H(+) = dodecanoyl-[ACP] + NADP(+) [RHEA:41880]
  3-oxododecanoyl-[ACP] + NADPH + H(+) = (3R)-hydroxydodecanoyl-[ACP] + NADP(+) [RHEA:41872]
  tetradecanoyl-[ACP] + H2O = tetradecanoate + holo-[ACP] + H(+) [RHEA:30123]
  (2E)-octadecenoyl-[ACP] + NADPH + H(+) = octadecanoyl-[ACP] + NADP(+) [RHEA:41928]
  (2E)-tetradecenoyl-[ACP] + NADPH + H(+) = tetradecanoyl-[ACP] + NADP(+) [RHEA:41896]
  (2E)-octenoyl-[ACP] + NADPH + H(+) = octanoyl-[ACP] + NADP(+) [RHEA:41848]
  (3R)-hydroxyoctadecanoyl-[ACP] = (2E)-octadecenoyl-[ACP] + H2O [RHEA:41924]
  3-oxooctadecanoyl-[ACP] + NADPH + H(+) = (3R)-hydroxyoctadecanoyl-[ACP] + NADP(+) [RHEA:41920]
  acetyl-[ACP] + malonyl-[ACP] + H(+) = 3-oxobutanoyl-[ACP] + holo-[ACP] + CO2 [RHEA:41800]
  3-oxotetradecanoyl-[ACP] + NADPH + H(+) = (3R)-hydroxytetradecanoyl-[ACP] + NADP(+) [RHEA:41888]
Member: very-long-chain 3-oxoacyl-CoA synthase (EC 2.3.1.199). Genes: ASIM_LOCUS5265 (A0A0M3JCX9), ASIM_LOCUS11520 (A0A0M3JV20), ASIM_LOCUS11571 (A0A0M3JV64), ASIM_LOCUS12946 (A0A0M3JYJ2), ASIM_LOCUS13901 (A0A0M3K0X1), ASIM_LOCUS15459 (A0A0M3K511), ASIM_LOCUS17217 (A0A0M3KA19), ASIM_LOCUS17218 (A0A0M3KA20), ASIM_LOCUS18082 (A0A0M3KCI2), ASIM_LOCUS18671 (A0A0M3KE73), ASIM_LOCUS19652 (A0A0M3KH04), ASIM_LOCUS7126 (A0A3P6PAD7), ASIM_LOCUS9256 (A0A3P6PYL6), ASIM_LOCUS18236 (A0A3P6S4V2)
  a very-long-chain acyl-CoA + malonyl-CoA + H(+) = a very-long-chain 3-oxoacyl-CoA + CO2 + CoA [RHEA:32727]
Member: very-long-chain (3R)-3-hydroxyacyl-CoA dehydratase (EC 4.2.1.134). Genes: ASIM_LOCUS14605 (A0A158PPP2), ASIM_LOCUS15070 (A0A3P6RJU6)
  a very-long-chain (3R)-3-hydroxyacyl-CoA = a very-long-chain (2E)-enoyl-CoA + H2O [RHEA:45812]
Other members. Genes: ASIM_LOCUS16622 (A0A0M3K8C4), ASIM_LOCUS12329 (A0A3P6QMI8)
